Cell cycle organisation > cell cycle control > cyclin-dependent regulation > cyclin activities > cyclin (CYCB)
Oryza sativa ssp. indica, MapMan bin assignment (PLAZA 5.0)

Identifier: 13.1.1.1.2
Parent bin: Cell cycle organisation > cell cycle control > cyclin-dependent regulation > cyclin activities

Genes assigned to this bin (4):
- OsR498G0100675400.01
- OsR498G0102167000.01
- OsR498G0511092900.01
- OsR498G0613333200.01
